AGORA2 Streptococcus parauberis KRS 02109: Tryptophan metabolism
Organism: Streptococcus parauberis KRS 02109
6 reactions and 11 genes.

1. 5-Hydroxy-L-Tryptophan Decarboxy-Lyase, EC 4.1.1.28
   5-hydroxy-L-tryptophan + proton → Carbon dioxide + Serotonin  (cytosol)
   Genes: WP_003106401.1 or SPJ2_RS01260

2. 5-Hydroxykynurenamine Decarboxy-Lyase, EC 4.1.1.28
   5-hydroxykynurenine + proton → 5-Hydroxykynurenamine + Carbon dioxide  (cytosol)
   Genes: SPJ2_RS01260 or WP_003106401.1

3. Acetyl Coenzyme A C-Acetyltransferase, EC 2.3.1.9
   2 Acetyl-CoA ⇌ Acetoacetyl-CoA + Coenzyme A  (cytosol)
   Genes: (WP_003107196.1 or SPJ2_RS01585 or WP_003107922.1 or WP_003106730.1 or SPJ2_RS09805 or WP_003106456.1 or SPJ2_RS04650) or (SPJ2_RS01585 or SPJ2_RS04650 or SPJ2_RS09805)

4. 5-(2-Formylethyl)-4,6-dihydroxypicolinate: NADP+ Oxidoreductase
   5-(beta-Formylethyl)-4,6-dihydroxypicolinate + Water + Nicotinamide adenine dinucleotide phosphate ⇌ 5-(beta-Carboxyethyl)-4,6-dihydroxypicolinate + 2 proton + Nicotinamide adenine dinucleotide phosphate - reduced  (cytosol)
   Genes: WP_003106934.1 or SPJ2_RS03500

5. 5-(2-Formylethyl)-4,6-dihydroxypicolinate: NAD+ Oxidoreductase
   5-(beta-Formylethyl)-4,6-dihydroxypicolinate + Water + Nicotinamide adenine dinucleotide ⇌ 5-(beta-Carboxyethyl)-4,6-dihydroxypicolinate + 2 proton + Nicotinamide adenine dinucleotide - reduced  (cytosol)
   Genes: WP_003106934.1 or SPJ2_RS03500

6. L-Tryptophan Decarboxy-Lyase, EC 4.1.1.28
   proton + L-tryptophan → Carbon dioxide + Tryptamine  (cytosol)
   Genes: SPJ2_RS01260 or WP_003106401.1

Genes: WP_003106401.1, SPJ2_RS01260, WP_003107196.1, SPJ2_RS01585, WP_003107922.1, WP_003106730.1, SPJ2_RS09805, WP_003106456.1, SPJ2_RS04650, WP_003106934.1, SPJ2_RS03500